Chorismate biosynthesis in Thermomonospora umbrina

Class: Metabolic intermediate biosynthesis. Proteins placed by automatic annotation (unreviewed entries).

Sub-pathway: chorismate from D-erythrose 4-phosphate and phosphoenolpyruvate
Step 1 of 7: 3-deoxy-7-phosphoheptulonate synthase (EC 2.5.1.54). Genes: DFJ69_4554 (A0A3D9SSU5), DFJ69_6402 (A0A3D9SXY5), DFJ69_5597 (A0A3D9T159), DFJ69_5165 (A0A3D9T7A1)
  D-erythrose 4-phosphate + phosphoenolpyruvate + H2O = 7-phospho-2-dehydro-3-deoxy-D-arabino-heptonate + phosphate [RHEA:14717]
Step 2 of 7: 3-dehydroquinate synthase (EC 4.2.3.4). Genes: aroB (DFJ69_5179, A0A3D9T338)
  7-phospho-2-dehydro-3-deoxy-D-arabino-heptonate = 3-dehydroquinate + phosphate [RHEA:21968]
Step 3 of 7: 3-dehydroquinate dehydratase (EC 4.2.1.10). Genes: aroQ (DFJ69_0169, A0A3D9SPD7), aroQ (DFJ69_5180, A0A3D9SUP9)
  3-dehydroquinate = 3-dehydroshikimate + H2O [RHEA:21096]
Step 5 of 7: shikimate kinase (EC 2.7.1.71). Genes: aroK (DFJ69_5178, A0A3D9T4N7)
  shikimate + ATP = 3-phosphoshikimate + ADP + H(+) [RHEA:13121]
Step 6 of 7: 3-phosphoshikimate 1-carboxyvinyltransferase (EC 2.5.1.19). Genes: aroA (DFJ69_4296, A0A3D9SSM1), aroA (DFJ69_5446, A0A3D9SVT6), aroA (DFJ69_5514, A0A3D9T0Y5)
  3-phosphoshikimate + phosphoenolpyruvate = 5-O-(1-carboxyvinyl)-3-phosphoshikimate + phosphate [RHEA:21256]
Step 7 of 7: chorismate synthase (EC 4.2.3.5). Genes: aroC (DFJ69_5177, A0A3D9T016)
  5-O-(1-carboxyvinyl)-3-phosphoshikimate = chorismate + phosphate [RHEA:21020]
